TCA cycle in Phenylobacterium zucineum HLK1

Genome GCF_000017265.1 (Alphaproteobacteria); 11 of 16 orthologous groups present.

- GltA, Citrate synthase (COG0372; EC 2.3.3.16): PHZ_RS00875 (WP_012520724.1, 356 aa), PHZ_RS00880 (WP_012520725.1, 387 aa), PHZ_RS09720 (WP_012522318.1, 427 aa)
  oxaloacetate + acetyl-CoA + H2O = citrate + CoA + H(+)
- AcnA, Aconitase A (COG1048; EC 4.2.1.3): PHZ_RS00760 (WP_012520703.1, 896 aa)
  citrate = D-threo-isocitrate
- Icd, Isocitrate dehydrogenase (COG0538; EC 1.1.1.42): PHZ_RS05410 (WP_012521549.1, 404 aa)
  D-threo-isocitrate + NADP(+) = 2-oxoglutarate + CO2 + NADPH
- LeuB, Isocitrate dehydrogenase (COG0473; EC 1.1.1.42): PHZ_RS00560 (WP_012520666.1, 349 aa)
  D-threo-isocitrate + NADP(+) = 2-oxoglutarate + CO2 + NADPH
- SucA, 2-oxoglutarate dehydrogenase complex, dehydrogenase (E1) component (COG0567; EC 1.2.4.2): PHZ_RS00865 (WP_012520722.1, 982 aa)
  N(6)-[(R)-lipoyl]-L-lysyl-[protein] + 2-oxoglutarate + H(+) = N(6)-[(R)-S(8)-succinyldihydrolipoyl]-L-lysyl-[protein] + CO2
- SucD, Succinyl-CoA synthetase, alpha subunit (COG0074; EC 6.2.1.5): PHZ_RS00860 (WP_012520721.1, 292 aa)
  succinate + ATP + CoA = succinyl-CoA + ADP + phosphate
- SucC, Succinyl-CoA synthetase, beta subunit (COG0045; EC 6.2.1.5): PHZ_RS00855 (WP_012520720.1, 399 aa)
  succinate + ATP + CoA = succinyl-CoA + ADP + phosphate
- SdhA, Succinate dehydrogenase, flavoprotein subunit (COG1053; EC 1.3.5.1): PHZ_RS01155 (WP_012520774.1, 595 aa)
  a quinone + succinate = fumarate + a quinol
- SdhB/FrdB, Succinate dehydrogenase, Fe-S protein subunit (COG0479; EC 1.3.5.1): PHZ_RS01160 (WP_012520775.1, 260 aa)
  a quinone + succinate = fumarate + a quinol
- FumC, Fumarase hydratase, class II (COG0114; EC 4.2.1.2): PHZ_RS04260 (WP_012521346.1, 463 aa), PHZ_RS19965 (WP_012520319.1, 457 aa)
  (S)-malate = fumarate + H2O
- Mdh, Malate dehydrogenase (COG0039; EC 1.1.1.37): PHZ_RS00825 (WP_012520714.1, 329 aa)
  (S)-malate + NAD(+) = oxaloacetate + NADH + H(+)
Not found in this genome: AcnB (COG1049), IcdM (COG2838), TtdA (COG1951), FumA (COG1838), AllD (COG2055)
